Oryzalexin A-F biosynthesis

Organism: Malus domestica
Source: Plant Reactome R-MDO-1119371; GO: diterpene phytoalexin biosynthetic process (GO:0051502)

Inferred computationally, by protein orthology, from the curated rice pathway; names of forms and residue numbers follow that pathway's proteins.

Parent pathway: Secondary metabolism

Steps:

Reaction 1: ent-sandaracopimaradiene synthase
ent-copalyl diphosphate → ent-sandaracopimaradiene + PPi
Compartment: plastid stroma
Catalyst: Homologues of ent-sandaracopimaradiene synthase (LOC_OS12G30824.1), carbon-oxygen lyase activity, acting on phosphates (EC 4.2.3)
Where:
  ent-copalyl diphosphate = 5beta,9alpha,10alpha-labda-8(20),13-dien-15-yl diphosphate
  ent-sandaracopimaradiene = ent-sandaracopimara-8(14),15-diene
  Homologues of ent-sandaracopimaradiene synthase (LOC_OS12G30824.1) = any of KS, MD10G0181600, LOC103407925

Participating genes (3): KS, LOC103407925, MD10G0181600